Biotin biosynthesis in Neotabrizicola shimadae N10

Genome GCF_019623905.1 (Alphaproteobacteria); 5 of 8 orthologous groups present.

- UbiE, Ubiquinone/menaquinone biosynthesis C-methylase UbiE/MenG (COG2226): JO391_RS04510 (WP_220663000.1, 279 aa), JO391_RS08125 (WP_220663989.1, 259 aa), JO391_RS10865 (WP_220660513.1, 207 aa), JO391_RS12075 (WP_220660738.1, 224 aa), JO391_RS20160 (WP_220662178.1, 250 aa), JO391_RS20505 (WP_220664760.1, 198 aa)
- CypX, Cytochrome P450 (COG2124; EC 1.14.14.46): JO391_RS00605 (WP_220662293.1, 458 aa), JO391_RS01545 (WP_220662466.1, 402 aa), JO391_RS08520 (WP_220664100.1, 393 aa), JO391_RS11630 (WP_220660656.1, 447 aa), JO391_RS15240 (WP_220661302.1, 414 aa), JO391_RS18905 (WP_220661953.1, 418 aa)
- BioF, 7-keto-8-aminopelargonate synthetase (COG0156; EC 2.3.1.47): JO391_RS07925 (WP_220663936.1, 408 aa), JO391_RS16315 (WP_220661499.1, 403 aa), JO391_RS16980 (WP_220661622.1, 403 aa)
- BioA, Adenosylmethionine-8-amino-7-oxononanoate aminotransferase (COG0161; EC 2.6.1.62): JO391_RS03890 (WP_220662884.1, 457 aa), JO391_RS04005 (WP_220662906.1, 467 aa), JO391_RS04275 (WP_220662954.1, 452 aa), JO391_RS08900 (WP_220664188.1, 464 aa), JO391_RS18920 (WP_220661956.1, 450 aa)
- BirA2, Biotin-protein ligase (COG0340; EC 6.3.4.15): JO391_RS05905 (WP_220663327.1, 252 aa)
Not found in this genome: BioW (COG1424), BioD (COG0132), BioB (COG0502)
